Clusters of the STRING functional association network
Organism: Sorghum bicolor

Mixed, incl. Malectin domain, and Microtubule bundle formation: A0A1B6Q2J1, A0A1B6Q9T3, A0A1B6QC12, A0A1B6QKC6, A0A1W0W2W3, C5YC38_SORBI
Ethylene-responsive protein kinase Le-CTR1, and Pollen receptor-like kinase 1-6/SFR4-like: A0A1B6PBC6, A0A1B6Q5A1, A0A1B6QF13, A0A1B6QI40, C5XWR5_SORBI
Mixed, incl. Protein IDA-like, and CLAVATA3/ESR (CLE)-related protein 9/10/11/12/13: A0A194YQ39, A0A1B6PKU0, A0A1Z5R9G8, C5X9V5_SORBI, C5XJI0_SORBI, C5Z0V9_SORBI
Mixed, incl. Ribosomal protein L18, and Calcium-dependent phospholipid binding: A0A1B6Q967, A0A1B6QHJ1, C5WWS4_SORBI, C5X6D9_SORBI, C5XPP7_SORBI, C5Z1X2_SORBI
Protein kish, and Pollen receptor-like kinase 1-6/SFR4-like: A0A1B6P7U3, A0A1Z5RM69, C5WV40_SORBI, C5WV50_SORBI, C5Z3N8_SORBI
Mixed, incl. Programmed cell death involved in cell development, and Protein oxidation: A0A1B6P5Q3, A0A1B6QBV7, A0A1B6QD81, A0A1W0VYI7, C5XNG1_SORBI, C5XZW7_SORBI
Mixed, incl. Receptor serine/threonine kinase binding, and Regulation of asymmetric cell division: A0A194YJF4, A0A194YLS1, A0A194YRW8, A0A1B6Q0W2, A0A1W0VZS2, A0A1W0W0I4, A0A1Z5REF4, C5XDB2_SORBI, C5XGZ9_SORBI, C5XP89_SORBI, C5Y0S4_SORBI, C5YRT4_SORBI
Mixed, incl. Regulation of floral meristem growth, and Regulation of asymmetric cell division: A0A194YLS1, A0A1W0W0I4, C5XDB2_SORBI, C5XP89_SORBI, C5Y0S4_SORBI, C5YRT4_SORBI
CLAVATA3/ESR (CLE)-related protein 9/10/11/12/13, and Phloem development: A0A194YRW8, A0A1B6Q0W2, A0A1W0VZS2, A0A1Z5REF4, C5XGZ9_SORBI
Protein egg apparatus-1, and Procambium histogenesis: A0A1B6QFE2, C5WVP4_SORBI, C5XDX0_SORBI, C5XS73_SORBI, C5YZM1_SORBI
Plant defense: A0A1B6PRA2, A0A1Z5R7H8, A0A1Z5RIS2, C5YPB1_SORBI, C5YQA2_SORBI
Mixed, incl. Protein Casparian strip integrity factor 1/2, and Cortical actin cytoskeleton: SORBI_K022900, A0A1B6QA11, A0A1W0VWY5, A0A1W0W730, A0A1Z5R922, C5X969_SORBI, C5XDI0_SORBI, C5YLR1_SORBI
Mixed, incl. 5 nucleotidase family, and Stigma-specific protein Stig1: A0A1B6PA08, A0A1B6Q1S4, A0A1B6Q2M0, A0A1Z5R2H1, A0A1Z5RLQ4, A0A1Z5S4S4, C5XCY6_SORBI, C5YIM1_SORBI, C5YR18_SORBI, C5Z7B7_SORBI
Stigma-specific protein Stig1, and Pollen receptor-like kinase 1-6/SFR4-like: A0A1B6PA08, A0A1Z5R2H1, A0A1Z5RLQ4, C5YIM1_SORBI, C5Z7B7_SORBI
5 nucleotidase family: A0A1B6Q1S4, A0A1B6Q2M0, A0A1Z5S4S4, C5XCY6_SORBI, C5YR18_SORBI
Mixed, incl. Phytosulfokine, and MATH domain: A0A1B6Q825, A0A1B6QEA5, A0A1W0W1C6, C5WRS2_SORBI, C5X772_SORBI
Mixed, incl. Virus X resistance protein-like, coiled-coil domain, and RPM1-interacting protein 4/NOI4: A0A194YKH8, A0A194YL94, A0A194YLA6, A0A194YLC8, A0A194YLD4, A0A194YLP3, A0A1B6P5W0, A0A1B6P6U4, A0A1B6PFI9, A0A1B6PIP3, A0A1B6PIU2, A0A1B6PK98, A0A1B6PPV4, A0A1B6QGT4, A0A1B6QJU8, A0A1W0VUY1, A0A1W0VVI2, A0A1W0W5I2, A0A1Z5R9M5, A0A1Z5RDZ1, A0A1Z5RH62, A0A1Z5RJA0, A0A1Z5RJH6, A0A1Z5RJV0, A0A1Z5RKF3, A0A1Z5RL21, C5WQV5_SORBI, C5WRD7_SORBI, C5WWE4_SORBI, C5X9B7_SORBI, C5X9V8_SORBI, C5XBP7_SORBI, C5XBW7_SORBI, C5XMC2_SORBI, C5XNL3_SORBI, C5XTD8_SORBI, C5Y1K1_SORBI, C5Y1L1_SORBI, C5Y6R2_SORBI, C5Y6R6_SORBI, C5Y6R8_SORBI, C5Y8B2_SORBI, C5Y8G1_SORBI, C5YBQ9_SORBI, C5YC27_SORBI, C5YPC5_SORBI, C5YPV6_SORBI, C5YRR0_SORBI, C5YZM6_SORBI, C5Z8Z5_SORBI, C5Z9D5_SORBI, C5Z9D9_SORBI
Plant-pathogen interaction, and Hydroxycinnamoyltransferase activity: A0A194YKH8, A0A194YL94, A0A194YLA6, A0A194YLC8, A0A194YLD4, A0A194YLP3, A0A1B6PFI9, A0A1B6PIP3, A0A1B6PIU2, A0A1B6PK98, A0A1B6PPV4, A0A1B6QGT4, A0A1B6QJU8, A0A1W0VUY1, A0A1W0VVI2, A0A1W0W5I2, A0A1Z5RDZ1, A0A1Z5RJV0, A0A1Z5RKF3, A0A1Z5RL21, C5WQV5_SORBI, C5WWE4_SORBI, C5X9B7_SORBI, C5XBP7_SORBI, C5XBW7_SORBI, C5XMC2_SORBI, C5XTD8_SORBI, C5Y1K1_SORBI, C5Y6R6_SORBI, C5Y6R8_SORBI, C5Y8B2_SORBI, C5Y8G1_SORBI, C5YBQ9_SORBI, C5YC27_SORBI, C5YPC5_SORBI, C5YRR0_SORBI, C5YZM6_SORBI, C5Z8Z5_SORBI, C5Z9D5_SORBI, C5Z9D9_SORBI
RPM1-interacting protein 4/NOI4, and Virus X resistance protein-like, coiled-coil domain: A0A194YKH8, A0A194YL94, A0A194YLA6, A0A194YLC8, A0A194YLD4, A0A1B6PIP3, A0A1B6PK98, A0A1B6QGT4, A0A1W0W5I2, A0A1Z5RDZ1, A0A1Z5RKF3, A0A1Z5RL21, C5XMC2_SORBI, C5Y1K1_SORBI, C5Y6R6_SORBI, C5Y6R8_SORBI, C5Y8B2_SORBI, C5Y8G1_SORBI, C5YC27_SORBI, C5YPC5_SORBI
RPM1-interacting protein 4/NOI4, and Plant-pathogen interaction: A0A194YKH8, A0A194YLA6, A0A194YLC8, A0A194YLD4, A0A1B6PIP3, A0A1B6PK98, A0A1B6QGT4, A0A1W0W5I2, A0A1Z5RDZ1, A0A1Z5RKF3, A0A1Z5RL21, C5XMC2_SORBI, C5Y1K1_SORBI, C5Y8B2_SORBI, C5YC27_SORBI
RPM1-interacting protein 4/NOI4, and Plant-pathogen interaction: A0A194YKH8, A0A194YLC8, A0A1B6PIP3, A0A1B6PK98, A0A1B6QGT4, A0A1W0W5I2, A0A1Z5RDZ1, C5XMC2_SORBI, C5Y1K1_SORBI, C5YC27_SORBI
RPM1-interacting protein 4/NOI4, and ADP binding: A0A1B6PK98, A0A1B6QGT4, A0A1Z5RDZ1, C5XMC2_SORBI, C5YC27_SORBI
Mixed, incl. Hydroxycinnamoyltransferase activity, and Putative transcription factor GTE, bromodomain: A0A194YLP3, A0A1B6PFI9, A0A1B6PIU2, A0A1B6QJU8, A0A1W0VUY1, A0A1W0VVI2, C5WQV5_SORBI, C5WWE4_SORBI, C5X9B7_SORBI, C5XBP7_SORBI, C5XBW7_SORBI, C5XTD8_SORBI, C5YBQ9_SORBI, C5YRR0_SORBI, C5YZM6_SORBI, C5Z9D5_SORBI, C5Z9D9_SORBI
Mixed, incl. Putative transcription factor GTE, bromodomain, and Specification of plant organ number: A0A1B6PFI9, A0A1W0VVI2, C5WQV5_SORBI, C5X9B7_SORBI, C5XBP7_SORBI, C5XBW7_SORBI, C5YBQ9_SORBI, C5YZM6_SORBI, C5Z9D5_SORBI, C5Z9D9_SORBI
Mixed, incl. Dullard phosphatase domain, eukaryotic, and Putative transcription factor GTE, bromodomain: A0A1W0VVI2, C5WQV5_SORBI, C5X9B7_SORBI, C5XBW7_SORBI, C5YBQ9_SORBI
Virus X resistance protein-like, coiled-coil domain, and Receptor-like protein 23-like: A0A1B6P6U4, A0A1Z5R9M5, A0A1Z5RH62, A0A1Z5RJA0, A0A1Z5RJH6, C5WRD7_SORBI, C5X9V8_SORBI, C5XNL3_SORBI, C5Y1L1_SORBI, C5Y6R2_SORBI, C5YPV6_SORBI
Apoptotic protease-activating factors, helical domain: A0A1Z5R9M5, A0A1Z5RJA0, A0A1Z5RJH6, C5Y1L1_SORBI, C5Y6R2_SORBI
Mixed, incl. RNA-mediated gene silencing, and RNAi-mediated antiviral immune response: A0A194YL11, A0A194YLW3, A0A194YRJ1, A0A1B6P7R5, A0A1B6PKK0, A0A1B6PN88, A0A1B6Q155, A0A1B6Q2T9, A0A1B6Q2W1, A0A1B6QBF7, A0A1B6QJK2, A0A1B6QQZ1, A0A1W0VTB6, A0A1W0VU58, A0A1W0W2J7, A0A1W0W6B9, A0A1Z5R3G7, A0A1Z5RBK3, A0A1Z5RDX5, A0A1Z5RF01, A0A1Z5RQS2, A0A1Z5S5I0, A0A1Z5S5K8, A0A1Z5S678, A0A1Z5S6Q5, A0A1Z5S9H7, A0A1Z5SA06, C5WR44_SORBI, C5WWZ2_SORBI, C5WX15_SORBI, C5WX33_SORBI, C5WX38_SORBI, C5X0F4_SORBI, C5X8G4_SORBI, C5XAA0_SORBI, C5XCT9_SORBI, C5XH78_SORBI, C5XLU8_SORBI, C5XM68_SORBI, C5XNP3_SORBI, C5XQN6_SORBI, C5XSV2_SORBI, C5XTA6_SORBI, C5XV36_SORBI, C5YBU9_SORBI, C5YIV1_SORBI, C5YIV2_SORBI, C5YK89_SORBI, C5YLC8_SORBI, C5YN56_SORBI, C5YP46_SORBI, C5YX36_SORBI, C5YXJ6_SORBI, C5YY05_SORBI, C5YYP7_SORBI, C5Z568_SORBI, C5Z5C0_SORBI, C5Z605_SORBI, C5Z764_SORBI, C5Z8N2_SORBI
Mixed, incl. Receptor-like protein 23-like, and Disease resistance protein, RPW8-like: A0A1Z5RH62, C5WRD7_SORBI, C5X9V8_SORBI, C5XNL3_SORBI, C5YPV6_SORBI
Virus X resistance protein-like, coiled-coil domain: A0A1B6P5Z3, A0A1B6PAX6, A0A1B6PER1, A0A1B6PER2, A0A1B6PQN8, A0A1B6PQS6, A0A1W0W6F9, A0A1Z5R684, A0A1Z5RGX5, A0A1Z5RHJ5, A0A1Z5RHX8, C5XB77_SORBI, C5Y7H3_SORBI, C5Y8I1_SORBI, C5Z375_SORBI
Virus X resistance protein-like, coiled-coil domain: A0A1B6PER1, A0A1B6PER2, A0A1B6PQN8, A0A1Z5RGX5, A0A1Z5RHJ5, A0A1Z5RHX8, C5XB77_SORBI, C5Y7H3_SORBI, C5Y8I1_SORBI, C5Z375_SORBI
Virus X resistance protein-like, coiled-coil domain: A0A1B6PER1, A0A1B6PQN8, A0A1Z5RGX5, C5Y7H3_SORBI, C5Z375_SORBI
PAZ domain, and RNAi-mediated antiviral immune response: A0A194YL11, A0A194YLW3, A0A1B6P7R5, A0A1B6PKK0, A0A1B6PN88, A0A1B6Q2T9, A0A1B6Q2W1, A0A1B6QJK2, A0A1B6QQZ1, A0A1W0W2J7, A0A1W0W6B9, A0A1Z5RDX5, A0A1Z5RF01, A0A1Z5RQS2, A0A1Z5S5I0, A0A1Z5S5K8, A0A1Z5S678, A0A1Z5S6Q5, C5WR44_SORBI, C5WWZ2_SORBI, C5WX33_SORBI, C5WX38_SORBI, C5X0F4_SORBI, C5X8G4_SORBI, C5XAA0_SORBI, C5XCT9_SORBI, C5XH78_SORBI, C5XNP3_SORBI, C5XSV2_SORBI, C5XTA6_SORBI, C5YK89_SORBI, C5YP46_SORBI, C5YX36_SORBI, C5YY05_SORBI, C5Z8N2_SORBI
Major facilitator superfamily, and Ion channel regulatory protein UNC-93: A0A194YMA6, A0A1B6PAN0, A0A1B6PAR5, A0A1B6PBJ0, A0A1B6PBM0, A0A1B6PDH2, A0A1B6PMK9, A0A1B6PPU0, A0A1B6PQ09, A0A1B6PRB5, A0A1B6Q2W8, A0A1B6Q2Z5, A0A1B6Q401, A0A1B6QKL9, A0A1B6QL68, A0A1W0VX51, A0A1W0VX91, A0A1Z5S6S0, C5WQX9_SORBI, C5WTI5_SORBI, C5XGK9_SORBI, C5XHA6_SORBI, C5XHC4_SORBI, C5XR95_SORBI, C5XSZ1_SORBI, C5XTX5_SORBI, C5XWQ3_SORBI, C5Y1C8_SORBI, C5Y421_SORBI, C5Y422_SORBI, C5Y9L4_SORBI, C5YBA2_SORBI, C5YBA3_SORBI, C5YBA5_SORBI, C5YPW8_SORBI, C5YQL1_SORBI, C5YV18_SORBI
Mixed, incl. Major facilitator superfamily, and ADCK2-like dom: A0A1B6PAN0, A0A1B6PAR5, A0A1B6PBJ0, A0A1B6PMK9, A0A1B6PPU0, A0A1B6PRB5, A0A1W0VX51, A0A1Z5S6S0, C5WQX9_SORBI, C5XHA6_SORBI, C5XSZ1_SORBI, C5XTX5_SORBI, C5XWQ3_SORBI, C5Y9L4_SORBI, C5YV18_SORBI
Mixed, incl. CLASP N terminal, and Cell part morphogenesis: A0A1B6PAN0, A0A1B6PMK9, A0A1W0VX51, A0A1Z5S6S0, C5XSZ1_SORBI, C5YV18_SORBI
PAZ domain, and Double-stranded RNA-binding domain: A0A194YLW3, A0A1B6P7R5, A0A1B6PN88, A0A1B6Q2T9, A0A1B6Q2W1, A0A1B6QJK2, A0A1B6QQZ1, A0A1W0W2J7, A0A1W0W6B9, A0A1Z5RDX5, A0A1Z5RQS2, A0A1Z5S5I0, A0A1Z5S5K8, A0A1Z5S678, A0A1Z5S6Q5, C5WR44_SORBI, C5WX33_SORBI, C5WX38_SORBI, C5X0F4_SORBI, C5XAA0_SORBI, C5XCT9_SORBI, C5XH78_SORBI, C5XSV2_SORBI, C5YK89_SORBI, C5YP46_SORBI, C5YX36_SORBI, C5Z8N2_SORBI
Mixed, incl. ADCK2-like dom, and Putative DNA-binding (bihelical) motif predicted to be involved in chromosomal organisation: A0A1B6PBJ0, C5WQX9_SORBI, C5XTX5_SORBI, C5XWQ3_SORBI, C5Y9L4_SORBI
PAZ domain, and Translin family: A0A194YLW3, A0A1B6P7R5, A0A1B6Q2T9, A0A1B6Q2W1, A0A1W0W2J7, A0A1W0W6B9, A0A1Z5S5I0, A0A1Z5S678, A0A1Z5S6Q5, C5WR44_SORBI, C5WX33_SORBI, C5X0F4_SORBI, C5XH78_SORBI, C5YK89_SORBI, C5YX36_SORBI
Mixed, incl. Ion channel regulatory protein UNC-93, and Tetracycline resistance protein TetA/multidrug resistance protein MdtG: A0A194YMA6, A0A1B6PBM0, A0A1B6PDH2, A0A1B6PQ09, A0A1B6Q401, A0A1B6QKL9, A0A1B6QL68, C5WTI5_SORBI, C5XGK9_SORBI, C5XR95_SORBI, C5Y1C8_SORBI, C5Y421_SORBI, C5Y422_SORBI, C5YBA2_SORBI, C5YBA3_SORBI, C5YBA5_SORBI, C5YPW8_SORBI
